Methionine biosynthesis in Salinicola tamaricis F01

Genome GCF_003006155.1 (Gammaproteobacteria); 5 of 10 orthologous groups present.

- ThrA, Homoserine dehydrogenase (COG0460; EC 1.1.1.3): CN538_RS03510 (WP_106418575.1, 438 aa)
  (1) L-homoserine + NAD(+) = L-aspartate 4-semialdehyde + NADH + H(+). (2) L-homoserine + NADP(+) = L-aspartate 4-semialdehyde + NADPH + H(+)
- MetC, Cystathionine gamma-synthase (COG0626; EC 2.5.1.48): CN538_RS24260 (WP_277985123.1, 184 aa), CN538_RS24265 (WP_207233690.1, 200 aa)
  O-succinyl-L-homoserine + L-cysteine = L,L-cystathionine + succinate + H(+)
- MetE, Methionine synthase II (cobalamin-independent) (COG0620; EC 2.1.1.14): CN538_RS09560 (WP_106419274.1, 369 aa), CN538_RS09985 (WP_207233447.1, 369 aa)
  5-methyltetrahydropteroyltri-L-glutamate + L-homocysteine = tetrahydropteroyltri-L-glutamate + L-methionine
- MetH1, Methionine synthase I (cobalamin-dependent), methyltransferase domain (COG0646; EC 2.1.1.13): CN538_RS16880 (WP_106420184.1, 1249 aa)
  (6S)-5-methyl-5,6,7,8-tetrahydrofolate + L-homocysteine = (6S)-5,6,7,8-tetrahydrofolate + L-methionine
- MetH2, Methionine synthase I, cobalamin-binding domain (COG1410; EC 2.1.1.13): CN538_RS16880 (WP_106420184.1, 1249 aa)
  (6S)-5-methyl-5,6,7,8-tetrahydrofolate + L-homocysteine = (6S)-5,6,7,8-tetrahydrofolate + L-methionine
Not found in this genome: MetA (COG1897), MET2 (COG2021), MET17 (COG2873), MetK (COG0192), MetK2 (COG1812)
